Galactose metabolism in Shigella flexneri

Class: Carbohydrate metabolism. Proteins placed by automatic annotation (unreviewed entries).

Member: UDP-glucose--hexose-1-phosphate uridylyltransferase (EC 2.7.7.12). Genes: galT (SF0546, A0A0H2VVF5)
  alpha-D-galactose 1-phosphate + UDP-alpha-D-glucose = alpha-D-glucose 1-phosphate + UDP-alpha-D-galactose [RHEA:13989]
Member: UDP-glucose 4-epimerase (EC 5.1.3.2). Genes: galE (SF0545, A0A2S4MU43)
  UDP-alpha-D-glucose = UDP-alpha-D-galactose [RHEA:22168]
